MapMan bin: Phytohormone action > auxin > conjugation and degradation > indole-3-acetic acid carboxyl methyltransferase (MES17)
Species: Physcomitrium patens
Database: MapMan bin assignment (PLAZA 5.0)
Identifier: 11.2.3.2
Parent bin: Phytohormone action > auxin > conjugation and degradation

Genes assigned to this bin (3):
- LOC112287318 (methylesterase 17)
- LOC112294005 (methylesterase 17)
- LOC112291142 (methylesterase 17)
